Pathway: beta-Alanine metabolism - Azospirillum argentinense
KEGG pathway aare00410
Organism: Azospirillum argentinense (Prokaryotes > Bacteria > Alphaproteobacteria > Azospirillum)
Derived from the reference map by orthology, which does not show that the pathway is active here.
Class: Metabolism > Metabolism of other amino acids

[Reactions]
- Propanoyl-CoA <=> Propenoyl-CoA. Electron-transferring flavoprotein + Propanoyl-CoA <=> Reduced electron-transferring flavoprotein + Propenoyl-CoA (R04432, EC 1.3.8.1). Catalysed by butyryl-CoA dehydrogenase: D3093_25830.
- Propenoyl-CoA <=> 3-Hydroxypropionyl-CoA. 3-Hydroxypropionyl-CoA <=> Propenoyl-CoA + H2O (R03045, EC 4.2.1.17). Catalysed by enoyl-CoA hydratase: D3093_09400.
- 3-Oxopropanoate => Acetyl-CoA. 3-Oxopropanoate + CoA + NAD+ <=> Acetyl-CoA + CO2 + NADH + H+ (R00705, EC 1.2.1.18, 1.2.1.27). Catalysed by malonate-semialdehyde dehydrogenase (acetylating) / methylmalonate-semialdehyde dehydrogenase: D3093_25610.
- 3-Oxopropanoate => Acetyl-CoA. 3-Oxopropanoate + CoA + NADP+ <=> Acetyl-CoA + CO2 + NADPH + H+ (R00706, EC 1.2.1.18). Catalysed by malonate-semialdehyde dehydrogenase (acetylating) / methylmalonate-semialdehyde dehydrogenase: D3093_25610.
- 3-Oxopropanoate <=> beta-Alanine. L-Alanine + 3-Oxopropanoate <=> Pyruvate + beta-Alanine (R00907, EC 2.6.1.18). Catalysed by beta-alanine--pyruvate transaminase: D3093_25605.
- beta-Alanine <=> 3-Oxopropanoate. beta-Alanine + 2-Oxoglutarate <=> 3-Oxopropanoate + L-Glutamate (R00908, EC 2.6.1.19). Catalysed by 4-aminobutyrate aminotransferase / (S)-3-amino-2-methylpropionate transaminase / 5-aminovalerate transaminase: gabT (D3093_22025).
- beta-Alanine => Pantothenate. ATP + (R)-Pantoate + beta-Alanine <=> AMP + Diphosphate + Pantothenate (R02473, EC 6.3.2.1). Catalysed by pantoate--beta-alanine ligase: D3093_03580.
- L-Aspartate => beta-Alanine. L-Aspartate <=> beta-Alanine + CO2 (R00489, EC 4.1.1.11). Catalysed by aspartate 1-decarboxylase: D3093_20995.
- Malonyl-CoA => Acetyl-CoA. Malonyl-CoA <=> Acetyl-CoA + CO2 (R00233, EC 4.1.1.9). Catalysed by malonyl-CoA decarboxylase: D3093_01040.
- 5,6-Dihydrouracil <=> 3-Ureidopropionate. 5,6-Dihydrouracil + H2O <=> 3-Ureidopropionate (R02269, EC 3.5.2.2). Catalysed by dihydropyrimidinase: hydA (D3093_30195), hydA (D3093_26525).
- 3-Ureidopropionate <=> beta-Alanine. 3-Ureidopropionate + H2O <=> beta-Alanine + CO2 + Ammonia (R00905, EC 3.5.1.6). Catalysed by beta-ureidopropionase / N-carbamoyl-L-amino-acid hydrolase: D3093_22865, D3093_24845.
- 3-Aminopropanal => beta-Alanine. 3-Aminopropanal + NAD+ + H2O <=> beta-Alanine + NADH + H+ (R00904, EC 1.2.1.3). Catalysed by aldehyde dehydrogenase (NAD+): D3093_24255, D3093_24640, D3093_25815, D3093_27530.
- 4-Aminobutyraldehyde => 4-Aminobutanoate. 4-Aminobutyraldehyde + NAD+ + H2O <=> 4-Aminobutanoate + NADH + H+ (R02549, EC 1.2.1.3). Catalysed by aldehyde dehydrogenase (NAD+): D3093_24255, D3093_24640, D3093_25815, D3093_27530.
